Protein biosynthesis > ribosome biogenesis > large ribosomal subunit (LSU) > LSU proteome > component eL38
Spirodela polyrhiza, MapMan bin assignment (MapMan store resource 545)

Identifier: 17.1.2.1.40
Parent bin: Protein biosynthesis > ribosome biogenesis > large ribosomal subunit (LSU) > LSU proteome

Genes assigned to this bin (3):
- spipo13g0014600
- spipo2g0095200
- spipo4g0086900
